L-valine biosynthesis in Aeromonas dhakensis

Class: Amino-acid biosynthesis. Proteins placed by automatic annotation (unreviewed entries).

Sub-pathway: L-valine from pyruvate
Step 1 of 4: acetolactate synthase (EC 2.2.1.6). Genes: HMPREF1171_02659 (K1J7E9), HMPREF1171_03428 (K1JJK8), HMPREF1171_02658 (K1K717)
  2 pyruvate + H(+) = (2S)-2-acetolactate + CO2 [RHEA:25249]
Step 2 of 4: ketol-acid reductoisomerase (NADP(+)) (EC 1.1.1.86); ketol-acid reductoisomerase [NAD(P)(+)] (EC 1.1.1.383). Genes: ilvC (HMPREF1171_03657, K1K3C3)
  (2R)-2,3-dihydroxy-3-methylbutanoate + NADP(+) = (2S)-2-acetolactate + NADPH + H(+) [RHEA:22068]
  (2R,3R)-2,3-dihydroxy-3-methylpentanoate + NADP(+) = (S)-2-ethyl-2-hydroxy-3-oxobutanoate + NADPH + H(+) [RHEA:13493]
Step 3 of 4: dihydroxy-acid dehydratase (EC 4.2.1.9). Genes: ilvD (HMPREF1171_03425, K1J5C6)
  (2R,3R)-2,3-dihydroxy-3-methylpentanoate = (S)-3-methyl-2-oxopentanoate + H2O [RHEA:27694]
  (2R)-2,3-dihydroxy-3-methylbutanoate = 3-methyl-2-oxobutanoate + H2O [RHEA:24809]
Step 4 of 4: branched-chain-amino-acid transaminase (EC 2.6.1.42). Genes: ilvE (HMPREF1171_03426, K1J8N5)
  L-leucine + 2-oxoglutarate = 4-methyl-2-oxopentanoate + L-glutamate [RHEA:18321]
  L-isoleucine + 2-oxoglutarate = (S)-3-methyl-2-oxopentanoate + L-glutamate [RHEA:24801]
  L-valine + 2-oxoglutarate = 3-methyl-2-oxobutanoate + L-glutamate [RHEA:24813]
